EMBL GEMs Lactobacillus nasuensis JCM 17158: Methionine Metabolism
Organism: Lactobacillus nasuensis JCM 17158
12 reactions and 6 genes.
The model file names no subsystems; reactions are grouped by the subsystem or pathway that their identifiers have in BiGG, VMH, KEGG or MetaCyc, so a group may be only a fragment of its pathway.

reaction | equation | compartment | EC | gene rule | PMID
HSST: Homoserine O-succinyltransferase | L-Homoserine + Succinyl-CoA => CoA + O-Succinyl-L-homoserine | cytosol | 2.3.1.46 | WP_054722980.1 | -
SHSL4r: O succinylhomoserine lyase  elimination   reversible | H2O + O-Succinyl-L-homoserine => 2-Oxobutanoate + H+ + Ammonium + Succinate | cytosol | 4.2.99.9 | - | -
AHCYSNS: S-adenosylhomocysteine nucleosidase | S-Adenosyl-L-homocysteine + H2O => Adenine + S-Ribosyl-L-homocysteine | cytosol | 3.2.2.9 | WP_056949940.1 | -
CYSTL: Cystathionine b-lyase | L-Cystathionine + H2O => L-Homocysteine + Ammonium + Pyruvate | cytosol | 4.4.1.8 | WP_056951261.1 or WP_056951408.1 | -
CYSTS: Cystathionine beta synthase | L-Homocysteine + L-Serine => L-Cystathionine + H2O | cytosol | 4.2.1.22 | - | -
HCYSMT: Homocysteine S-methyltransferase | S-Adenosyl-L-methionine + L-Homocysteine => S-Adenosyl-L-homocysteine + H+ + L-Methionine | cytosol | 2.1.1.10 | - | -
METAT: Methionine adenosyltransferase | ATP + H2O + L-Methionine => S-Adenosyl-L-methionine + Phosphate + Diphosphate | cytosol | 2.5.1.6 | WP_056951151.1 | -
METOX1s: Methionine oxidation (spontaneous) | Hydrogen peroxide + L-Methionine => H2O + L-Methionine Sulfoxide | cytosol | - | none (spontaneous) | -
METSOXR1: L-methionine-S-oxide reductase | L-Methionine Sulfoxide + Reduced thioredoxin => H2O + L-Methionine + Oxidized thioredoxin | cytosol | 1.8.4.14 | WP_056950742.1 | -
METOX2s: Methionine oxidation 2 (spontaneous) | Hydrogen peroxide + L-Methionine => H2O + L-methionine-R-sulfoxide | cytosol | - | none (spontaneous) | -
METSOXR2: L-methionine-R-sulfoxide reductase | L-methionine-R-sulfoxide + Reduced thioredoxin => H2O + L-Methionine + Oxidized thioredoxin | cytosol | 1.8.4.14 | WP_056950742.1 | -
METS_1: METS | 5-Methyltetrahydrofolate + L-Homocysteine => L-Methionine + 5,6,7,8-Tetrahydrofolate | cytosol | 2.1.1.13 | - | -